Peroxisome - Staphylococcus lloydii
KEGG pathway sllo04146
Organism: Staphylococcus lloydii (Prokaryotes > Bacteria > Bacilli > Staphylococcus)
Genes are placed on KEGG's reference pathway by orthology. The organism may not use every step.
Class: Cellular Processes > Transport and catabolism

Peroxisomes are essential organelles that play a key role in redox signalling and lipid homeostasis. They contribute to many crucial metabolic processes such as fatty acid oxidation, biosynthesis of ether lipids and free radical detoxification. The biogenesis of peroxisomes starts with the early peroxins PEX3, PEX16 and PEX19 and proceeds via several steps. The import of membrane proteins into peroxisomes needs PEX19 for recognition, targeting and insertion via docking at PEX3. Matrix proteins in the cytosol are recognized by peroxisomal targeting signals (PTS) and transported to the docking complex at the peroxisomal membrane. Peroxisomes' deficiencies lead to severe and often fatal inherited peroxisomal disorders (PD). PDs are usually classified in two groups. The first group is disorders of peroxisome biogenesis which include Zellweger syndrome, and the second group is single peroxisomal enzyme deficiencies.

Genes:
* ISP08_01510: AMP-binding protein [K01897; EC 6.2.1.3]
* mvk (ISP08_10760): mevalonate kinase [K00869; EC 2.7.1.36]
* icd (ISP08_05810): NADP-dependent isocitrate dehydrogenase [K00031; EC 1.1.1.42]
* ISP08_01490: catalase [K03781; EC 1.11.1.6]
* ISP08_07465: catalase [K03781; EC 1.11.1.6]
* ISP08_06465: superoxide dismutase [K04564; EC 1.15.1.1]
